Transport, Outer Membrane in Celeribacter marinus IMCC 12053
Subsystem of EMBL GEMs Celeribacter marinus IMCC 12053, a genome-scale metabolic model of Celeribacter marinus IMCC 12053. It holds 15 reactions and 7 genes.
The model file names no subsystems; reactions are grouped by the subsystem or pathway that their identifiers have in BiGG, VMH, KEGG or MetaCyc, so a group may be only a fragment of its pathway.

1. 3,4DHBZt2
   3,4-Dihydroxybenzoate [extracellular space] <=> 3,4-Dihydroxybenzoate [periplasm]

2. 3-methylbutanoic acid transport via diffusion (extracellular to periplasm)
   3-Methylbutanoic acid [extracellular space] <=> 3-Methylbutanoic acid [periplasm]
   Genes: WP_062216578.1 or WP_062217141.1

3. 4-Hydroxybenzoate transport (extracellular)
   4-Hydroxybenzoate [extracellular space] <=> 4-Hydroxybenzoate [periplasm]
   Genes: WP_062216578.1 or WP_062217141.1

4. Benzoate transport via diffusion (extracellular to periplasm)
   Benzoate [extracellular space] <=> Benzoate [periplasm]
   Genes: WP_062216578.1 or WP_062217141.1

5. Fe-enterobactin transport via ton system (extracellular)
   Fe-enterobactin [extracellular space] + H+ [periplasm] => H+ [cytosol] + Fe-enterobactin [periplasm]

6. Guanine transport via diffusion (extracellular to periplasm)
   Guanine [extracellular space] <=> Guanine [periplasm]
   Genes: WP_062216578.1 or WP_062217141.1

7. 4-hydroxyphenylacetate transport via diffusion (extracellular to periplasm)
   4-Hydroxyphenylacetate [extracellular space] <=> 4-Hydroxyphenylacetate [periplasm]
   Genes: WP_082389089.1

8. Isobutyrate transport via diffusion (extracellular to periplasm)
   Isobutyrate [extracellular space] <=> Isobutyrate [periplasm]
   Genes: WP_062216578.1 or WP_062217141.1

9. KDO(2)-lipid IV A transport via vector (periplasm to extracellular)
   KDO(2)-lipid IV(A) [periplasm] => KDO(2)-lipid IV(A) [extracellular space]

10. Oxalate:Formate antiporter (extracellular to periplasm)
   Oxalate [extracellular space] <=> Oxalate [periplasm]
   Genes: WP_062216578.1 or WP_062217141.1

11. Salmochelin S4 Fe III transport via ton system extracellular
   H+ [periplasm] + Salmochelin-S4-Fe-III [extracellular space] => H+ [cytosol] + Salmochelin-S4-Fe-III [periplasm]

12. Novobiocin transport via diffusion (extracellular to periplasm)
   Novobiocin [extracellular space] <=> Novobiocin [periplasm]
   Genes: none (spontaneous)

13. Novobiocin transport via TolC system
   H+ [periplasm] + Novobiocin [periplasm] => H+ [cytosol] + Novobiocin [extracellular space]
   Genes: (WP_062216941.1 and WP_062216944.1 and WP_062219548.1) or (WP_062216944.1 and WP_062219548.1 and WP_062220456.1)

14. Rifampin transport via diffusion (extracellular to periplasm)
   Rifampin [extracellular space] <=> Rifampin [periplasm]
   Genes: none (spontaneous)

15. Rifampin transport via TolC system
   H+ [periplasm] + Rifampin [periplasm] => H+ [cytosol] + Rifampin [extracellular space]
   Genes: (WP_062216941.1 and WP_062216944.1 and WP_062219548.1) or (WP_062216944.1 and WP_062219548.1 and WP_062220456.1)